2-oxoglutarate decarboxylation to succinyl-CoA

Organism: Quercus suber
Source: CorkoakCyc enzyme list, placed on PMN pathways by enzyme name (computationally predicted pathway/genome database)

Identifier: PWY-5084
Synonyms: 2-oxoglutarate dehydrogenase complex; 2-ketoglutarate dehydrogenase complex; 2-oxoglutarate dehydrogenase system; 2-ketoglutarate dehydrogenase system; α-ketoglutarate dehydrogenase system
Pathway class: Respiration
Evidence in the reference record: experimental

Summary (from the reference record of this pathway):
General Information: 2-oxo acid dehydrogenase complexes convert 2-oxo acids to the corresponding acyl-CoA derivatives and produce NADH and CO2 in an irreversible reaction. Five members of this family are known at present, including the pyruvate decarboxylase complex (PDHC, see pyruvate decarboxylation to acetyl CoA), the α-ketoglutarate dehydrogenase complex (OGDHC; this pathway) and the glycine decarboxylase complex (GDHC; see photorespiration). They all function at strategic points in (usually aerobic) catabolic pathways and are subject to stringent control [PMID 9655933]. With the exception of GDHC, the 2-oxo acid dehydrogenase complexes share a common structure. They consist of three main components, namely a 2-oxo acid dehydrogenase (E1), a dihydrolipoamide acyltransferase (E2), and dihydrolipoamide dehydrogenase (E3). In mitochondria, the E1 component is a heterodimer composed of two subunits. E1, which contains a thiamin diphosphate cofactor, catalyzes the binding of the 2-oxo acid to the lipoyl group of E2, which then transfers an acyl group (the nature of the acyl group depends on the particular enzyme) to coenzyme A, forming an acyl-CoA, while reducing the lipoyl group to dihydrolipoyl. E3 then transfers the protons to NAD+, forming NADH and restoring the dihydrolipoyllysine group back to lipoyllysine. The pathway illustrated here presents the reactions catalyzed by the α-ketoglutarate dehydrogenase complex, a key enzyme of the TCA cycle II (plants and fungi). These reactions are summarized by the general reaction 2-oxoglutarate + coenzyme A + NAD+ → succinyl-CoA + CO2 + NADH.

Reactions in order:
1. 2-oxoglutarate + a [2-oxoglutarate dehydrogenase E2 protein] N6-lipoyl-L-lysine + H+ => a [2-oxoglutarate dehydrogenase E2 protein] N6-S-succinyldihydrolipoyl-L-lysine + CO2 (EC 1.2.4.2; 2OXOGLUTDECARB-RXN)
   enzyme: 2-oxoglutarate decarboxylase, encoded by LOC112040538, LOC111990971, LOC111993458, LOC112008227, LOC112014696
   follows step 3
2. coenzyme A + a [2-oxoglutarate dehydrogenase E2 protein] N6-S-succinyldihydrolipoyl-L-lysine => succinyl-CoA + a [2-oxoglutarate dehydrogenase E2 protein] N6-dihydrolipoyl-L-lysine (EC 2.3.1.61; RXN0-1147)
   enzyme: dihydrolipoyltranssuccinylase, encoded by LOC112020484, LOC112030522, LOC112031674, LOC111987391, LOC112039677
3. a [2-oxoglutarate dehydrogenase E2 protein] N6-dihydrolipoyl-L-lysine + NAD+ => a [2-oxoglutarate dehydrogenase E2 protein] N6-lipoyl-L-lysine + NADH + H+ (EC 1.8.1.4; RXN-7716)
   no enzyme is linked to this step in the database

Genes (10): LOC112040538, LOC111990971, LOC111993458, LOC112008227, LOC112014696, LOC112020484, LOC112030522, LOC112031674, LOC111987391, LOC112039677
